A KEGG organism pathway
Organism: Agromyces marinus (Prokaryotes > Bacteria > Actinomycetota > Agromyces)
Projected from a reference pathway through KEGG orthologs, so not all of it need apply to this organism.
Only part of this genome's gene assignments is listed here.

Reaction sequence 1
1) L-Glutamate => N-Acetyl-L-glutamate. Acetyl-CoA + L-Glutamate <=> CoA + N-Acetyl-L-glutamate (R00259, EC 2.3.1.1). Catalysed by amino-acid N-acetyltransferase: argA (DSM26151_24100); glutamate N-acetyltransferase / amino-acid N-acetyltransferase: argJ (DSM26151_12210).
2) N-Acetyl-L-glutamate => N-Acetyl-L-glutamate 5-phosphate. ATP + N-Acetyl-L-glutamate <=> ADP + N-Acetyl-L-glutamate 5-phosphate (R02649, EC 2.7.2.8). Catalysed by acetylglutamate kinase: argB (DSM26151_12220).
3) N-Acetyl-L-glutamate 5-phosphate => N-Acetyl-L-glutamate 5-semialdehyde. N-Acetyl-L-glutamate 5-semialdehyde + Orthophosphate + NADP+ <=> N-Acetyl-L-glutamate 5-phosphate + NADPH + H+ (R03443, EC 1.2.1.38). Catalysed by N-acetyl-gamma-glutamyl-phosphate reductase: argC (DSM26151_12200).
4) N-Acetyl-L-glutamate 5-semialdehyde => N-Acetylornithine. N-Acetylornithine + 2-Oxoglutarate <=> N-Acetyl-L-glutamate 5-semialdehyde + L-Glutamate (R02283, EC 2.6.1.11). Catalysed by acetylornithine/N-succinyldiaminopimelate aminotransferase: argD (DSM26151_12230).
5) N-Acetylornithine => L-Ornithine. N-Acetylornithine + H2O <=> Acetate + L-Ornithine (R00669, EC 3.5.1.16). Catalysed by acetylornithine deacetylase: argE (DSM26151_08060). Alternatively: N-Acetylornithine + L-Glutamate <=> L-Ornithine + N-Acetyl-L-glutamate (R02282, EC 2.3.1.35). Catalysed by glutamate N-acetyltransferase / amino-acid N-acetyltransferase: argJ.

Reaction sequence 2
1) Ammonia => L-Glutamine. ATP + L-Glutamate + Ammonia <=> ADP + Orthophosphate + L-Glutamine (R00253, EC 6.3.1.2). Catalysed by glutamine synthetase: glnA_1 (DSM26151_14170), glnA_2 (DSM26151_14190).
2) L-Glutamine => Carbamoyl phosphate. 2 ATP + L-Glutamine + HCO3- + H2O <=> 2 ADP + Orthophosphate + L-Glutamate + Carbamoyl phosphate (R00575, EC 6.3.5.5). Catalysed by carbamoyl-phosphate synthase large subunit: carB_2 (DSM26151_16210); carbamoyl-phosphate synthase small subunit: carA (DSM26151_16220).
3) Carbamoyl phosphate => L-Citrulline. Carbamoyl phosphate + L-Ornithine <=> Orthophosphate + L-Citrulline (R01398, EC 2.1.3.3). Catalysed by ornithine carbamoyltransferase: argF (DSM26151_12240).
4) L-Citrulline => N-(L-Arginino)succinate. ATP + L-Citrulline + L-Aspartate <=> AMP + Diphosphate + N-(L-Arginino)succinate (R01954, EC 6.3.4.5). Catalysed by argininosuccinate synthase: argG (DSM26151_27460).
5) N-(L-Arginino)succinate => L-Arginine. N-(L-Arginino)succinate <=> Fumarate + L-Arginine (R01086, EC 4.3.2.1). Catalysed by argininosuccinate lyase: argH (DSM26151_12250).
6) L-Arginine => CO2 + Ammonia. L-Arginine + 2 H2O <=> L-Ornithine + CO2 + 2 Ammonia (R13308, EC 3.5.3.27). Catalysed by arginine dihydrolase: DSM26151_02070.

Further reactions
- N-Acetyl-L-citrulline => L-Citrulline. N-Acetyl-L-citrulline + H2O <=> Acetate + L-Citrulline (R09107, EC 3.5.1.16). Catalysed by acetylornithine deacetylase: argE.
- L-Arginine => L-Ornithine + Urea. L-Arginine + H2O <=> L-Ornithine + Urea (R00551, EC 3.5.3.1). Catalysed by arginase: hutG_1 (DSM26151_09950).
- L-Glutamate <=> Ammonia. L-Glutamate + NAD+ + H2O <=> 2-Oxoglutarate + Ammonia + NADH + H+ (R00243, EC 1.4.1.3). Catalysed by glutamate dehydrogenase (NAD(P)+): gdhA (DSM26151_04300).
- L-Glutamate <=> Ammonia. L-Glutamate + NADP+ + H2O <=> 2-Oxoglutarate + Ammonia + NADPH + H+ (R00248, EC 1.4.1.3). Catalysed by glutamate dehydrogenase (NAD(P)+): gdhA.
- L-Arginine <=> L-Citrulline. L-Arginine + H2O <=> L-Citrulline + Ammonia (R00552, EC 3.5.3.6). Catalysed by arginine deiminase: arcA (DSM26151_01970).
- L-Glutamine => Ammonia. L-Glutamine + H2O <=> L-Glutamate + Ammonia (R00256, EC 3.5.1.2, 6.3.5.5). Catalysed by carbamoyl-phosphate synthase large subunit: carB_2; carbamoyl-phosphate synthase small subunit: carA; phosphoribosylformylglycinamidine synthase subunit PurQ / glutaminase: purQ (DSM26151_27100).
- 2-Oxoglutarate => L-Glutamate. L-Aspartate + 2-Oxoglutarate <=> Oxaloacetate + L-Glutamate (R00355, EC 2.6.1.1). Catalysed by aspartate aminotransferase: aspC1 (DSM26151_04500).

The pathway described above: Arginine biosynthesis - Agromyces marinus
KEGG pathway amau00220
Class: Metabolism > Amino acid metabolism

Modules complete in this genome
- Ornithine biosynthesis, glutamate => ornithine (M00028)
- Arginine biosynthesis, ornithine => arginine (M00844)
- Ornithine-ammonia cycle (M00978)
